1-deoxy-D-xylulose 5-phosphate biosynthesis in Leptospira kirschneri str. 200802841

Class: Metabolic intermediate biosynthesis. Proteins placed by automatic annotation (unreviewed entries).

Sub-pathway: 1-deoxy-D-xylulose 5-phosphate from D-glyceraldehyde 3-phosphate and pyruvate
Step 1 of 1: 1-deoxy-D-xylulose-5-phosphate synthase (EC 2.2.1.7). Genes: dxs (LEP1GSC131_1524, A0A828Y5Z9)
  D-glyceraldehyde 3-phosphate + pyruvate + H(+) = 1-deoxy-D-xylulose 5-phosphate + CO2 [RHEA:12605]
